# Terpenoid backbone biosynthesis - Methylomagnum ishizawai
KEGG pathway misz00900
Organism: Methylomagnum ishizawai (Prokaryotes > Bacteria > other Gammaproteobacteria > Methylomagnum)
The steps and any description are KEGG's general ones. This genome's genes are matched to them by orthology.
Class: Metabolism > Metabolism of terpenoids and polyketides

Terpenoids, also known as isoprenoids, are a large class of natural products consisting of isoprene (C5) units. There are two biosynthetic pathways, the mevalonate pathway and the non-mevalonate pathway or the MEP/DOXP pathway, for the terpenoid building blocks: isopentenyl diphosphate (IPP) and dimethylallyl diphosphate (DMAPP). The action of prenyltransferases then generates higher-order building blocks: geranyl diphosphate (GPP), farsenyl diphosphate (FPP), and geranylgeranyl diphosphate (GGPP), which are the precursors of monoterpenoids (C10), sesquiterpenoids (C15), and diterpenoids (C20), respectively. Condensation of these building blocks gives rise to the precursors of sterols (C30) and carotenoids (C40). The MEP/DOXP pathway is absent in higher animals and fungi, but in green plants the MEP/DOXP and mevalonate pathways co-exist in separate cellular compartments. The MEP/DOXP pathway, operating in the plastids, is responsible for the formation of essential oil monoterpenes and linalyl acetate, some sesquiterpenes, diterpenes, and carotenoids and phytol. The mevalonate pathway, operating in the cytosol, gives rise to triterpenes, sterols, and most sesquiterpenes.

C5 isoprenoid biosynthesis, non-mevalonate pathway (module M00096, partly present)
(1) D-Glyceraldehyde 3-phosphate + Pyruvate <=> 1-Deoxy-D-xylulose 5-phosphate. Pyruvate + D-Glyceraldehyde 3-phosphate <=> 1-Deoxy-D-xylulose 5-phosphate + CO2 (R05636, EC 2.2.1.7). Catalysed by 1-deoxy-D-xylulose-5-phosphate synthase: dxs (MishRS11D_19070).
(2) 1-Deoxy-D-xylulose 5-phosphate => 2-C-Methyl-D-erythritol 4-phosphate. 2-C-Methyl-D-erythritol 4-phosphate + NADP+ <=> 1-Deoxy-D-xylulose 5-phosphate + NADPH + H+ (R05688, EC 1.1.1.267). Catalysed by 1-deoxy-D-xylulose-5-phosphate reductoisomerase: dxr (MishRS11D_38240).
(3) 2-C-Methyl-D-erythritol 4-phosphate => 4-(Cytidine 5'-diphospho)-2-C-methyl-D-erythritol. 2-C-Methyl-D-erythritol 4-phosphate + CTP <=> 4-(Cytidine 5'-diphospho)-2-C-methyl-D-erythritol + Diphosphate (R05633, EC 2.7.7.60). Catalysed by 2-C-methyl-D-erythritol 4-phosphate cytidylyltransferase: ispD (MishRS11D_13490).
(4) 4-(Cytidine 5'-diphospho)-2-C-methyl-D-erythritol => 2-Phospho-4-(cytidine 5'-diphospho)-2-C-methyl-D-erythritol. 4-(Cytidine 5'-diphospho)-2-C-methyl-D-erythritol + ATP <=> 2-Phospho-4-(cytidine 5'-diphospho)-2-C-methyl-D-erythritol + ADP (R05634, EC 2.7.1.148). Catalysed by 4-diphosphocytidyl-2-C-methyl-D-erythritol kinase: ispE (MishRS11D_36860).
(5) 2-Phospho-4-(cytidine 5'-diphospho)-2-C-methyl-D-erythritol => 2-C-Methyl-D-erythritol 2,4-cyclodiphosphate. 2-Phospho-4-(cytidine 5'-diphospho)-2-C-methyl-D-erythritol <=> 2-C-Methyl-D-erythritol 2,4-cyclodiphosphate + CMP (R05637, EC 4.6.1.12). Catalysed by 2-C-methyl-D-erythritol 2,4-cyclodiphosphate synthase: ispF (MishRS11D_13480).
(6) 2-C-Methyl-D-erythritol 2,4-cyclodiphosphate => 1-Hydroxy-2-methyl-2-butenyl 4-diphosphate. 2-C-Methyl-D-erythritol 2,4-cyclodiphosphate + 2 Reduced ferredoxin <=> 1-Hydroxy-2-methyl-2-butenyl 4-diphosphate + H2O + 2 Oxidized ferredoxin (R08689, EC 1.17.7.1). Catalysed by (E)-4-hydroxy-3-methylbut-2-enyl-diphosphate synthase: ispG (MishRS11D_15080). Alternatively: 1-Hydroxy-2-methyl-2-butenyl 4-diphosphate + H2O + Oxidized flavodoxin <=> 2-C-Methyl-D-erythritol 2,4-cyclodiphosphate + Reduced flavodoxin (R10859, EC 1.17.7.3). Catalysed by (E)-4-hydroxy-3-methylbut-2-enyl-diphosphate synthase: ispG.
(7) 1-Hydroxy-2-methyl-2-butenyl 4-diphosphate => Isopentenyl diphosphate. 1-Hydroxy-2-methyl-2-butenyl 4-diphosphate + 2 Reduced ferredoxin + 2 H+ <=> Isopentenyl diphosphate + 2 Oxidized ferredoxin + H2O (R05884, EC 1.17.7.4). Catalysed by 4-hydroxy-3-methylbut-2-en-1-yl diphosphate reductase: ispH (MishRS11D_11670).
(8) Isopentenyl diphosphate <=> Dimethylallyl diphosphate. Reaction R01123. No gene is listed for this step.

C10-C20 isoprenoid biosynthesis, bacteria (module M00364, partly present)
(1) Dimethylallyl diphosphate + Isopentenyl diphosphate => Geranyl diphosphate. Dimethylallyl diphosphate + Isopentenyl diphosphate <=> Diphosphate + Geranyl diphosphate (R01658, EC 2.5.1.1). Catalysed by farnesyl diphosphate synthase: MishRS11D_42750; geranylgeranyl diphosphate synthase, type II: ispA (MishRS11D_19060).
(2) Geranyl diphosphate + Isopentenyl diphosphate => trans,trans-Farnesyl diphosphate. Geranyl diphosphate + Isopentenyl diphosphate <=> Diphosphate + trans,trans-Farnesyl diphosphate (R02003, EC 2.5.1.10). Catalysed by farnesyl diphosphate synthase: MishRS11D_42750; geranylgeranyl diphosphate synthase, type II: ispA.
(3) trans,trans-Farnesyl diphosphate + Isopentenyl diphosphate => Geranylgeranyl diphosphate. trans,trans-Farnesyl diphosphate + Isopentenyl diphosphate <=> Diphosphate + Geranylgeranyl diphosphate (R02061, EC 2.5.1.29). Catalysed by geranylgeranyl diphosphate synthase, type II: ispA.

Further reactions
* Acetyl-CoA <=> Acetoacetyl-CoA. 2 Acetyl-CoA <=> CoA + Acetoacetyl-CoA (R00238, EC 2.3.1.9). Catalysed by acetyl-CoA C-acetyltransferase: atoB (MishRS11D_03820).
* trans-Anhydromevalonate 5-phosphate => Isopentenyl phosphate. trans-Anhydromevalonate 5-phosphate <=> Isopentenyl phosphate + CO2 (R12895, EC 4.1.1.126). Catalysed by flavin prenyltransferase: ubiX (MishRS11D_11860).
* 1-Hydroxy-2-methyl-2-butenyl 4-diphosphate => Dimethylallyl diphosphate. Dimethylallyl diphosphate + 2 Oxidized ferredoxin + H2O <=> 1-Hydroxy-2-methyl-2-butenyl 4-diphosphate + 2 Reduced ferredoxin + 2 H+ (R08210, EC 1.17.7.4). Catalysed by 4-hydroxy-3-methylbut-2-en-1-yl diphosphate reductase: ispH.
* trans,trans-Farnesyl diphosphate => di-trans,poly-cis-Undecaprenyl diphosphate. trans,trans-Farnesyl diphosphate + 8 Isopentenyl diphosphate <=> di-trans,poly-cis-Undecaprenyl diphosphate + 8 Diphosphate (R06447, EC 2.5.1.31). Catalysed by undecaprenyl diphosphate synthase: uppS (MishRS11D_38260).
* trans,trans-Farnesyl diphosphate => all-trans-Octaprenyl diphosphate. trans,trans-Farnesyl diphosphate + 5 Isopentenyl diphosphate <=> all-trans-Octaprenyl diphosphate + 5 Diphosphate (R09248, EC 2.5.1.90). Catalysed by octaprenyl-diphosphate synthase: MishRS11D_19670.
* S-Farnesyl protein => Protein C-terminal S-farnesyl-L-cysteine. S-Farnesyl protein + H2O <=> Protein C-terminal S-farnesyl-L-cysteine + Peptide (R09845, EC 3.4.24.84). Catalysed by STE24 endopeptidase: MishRS11D_23870.

Compounds on the reference map, across all species
Pyruvate; Acetyl-CoA; D-Glyceraldehyde 3-phosphate; Isopentenyl diphosphate; Dimethylallyl diphosphate; Acetoacetyl-CoA; Geranyl diphosphate; Geranylgeranyl diphosphate; (S)-3-Hydroxy-3-methylglutaryl-CoA; (R)-Mevalonate; trans,trans-Farnesyl diphosphate; (R)-5-Phosphomevalonate; (2E,6E)-Farnesol; (R)-5-Diphosphomevalonate; all-trans-Hexaprenyl diphosphate; cis-1,4-Polyisoprene; 2-trans,6-trans-Farnesal; all-trans-Nonaprenyl diphosphate; all-trans-Octaprenyl diphosphate; all-trans-Heptaprenyl diphosphate; Protein C-terminal S-farnesyl-L-cysteine; di-trans,poly-cis-Undecaprenyl diphosphate; Protein C-terminal S-farnesyl-L-cysteine methyl ester; Phytyl diphosphate; ditrans,polycis-Polyprenyl diphosphate; Polyprenol; 2-C-Methyl-D-erythritol 4-phosphate; 4-(Cytidine 5'-diphospho)-2-C-methyl-D-erythritol; 2-Phospho-4-(cytidine 5'-diphospho)-2-C-methyl-D-erythritol; 1-Deoxy-D-xylulose 5-phosphate; 2-C-Methyl-D-erythritol 2,4-cyclodiphosphate; 1-Hydroxy-2-methyl-2-butenyl 4-diphosphate; Isoprene; 2-cis,6-trans-Farnesyl diphosphate; all-trans-Decaprenyl diphosphate; trans,octacis-Decaprenyl diphosphate; Farnesylcysteine; 2-cis,6-cis-Farnesyl diphosphate; tritrans,heptacis-Undecaprenyl diphosphate; trans,polycis-Polyprenyl diphosphate; S-Farnesyl protein; trans,trans-Farnesyl phosphate; Isopentenyl phosphate; (R)-Mevalonate 3-phosphate; (R)-Mevalonate 3,5-bisphosphate; trans-Anhydromevalonate 5-phosphate

Related pathways
* Glycolysis / Gluconeogenesis; Steroid biosynthesis; Ubiquinone and other terpenoid-quinone biosynthesis; Cysteine and methionine metabolism; Carotenoid biosynthesis; Sesquiterpenoid and triterpenoid biosynthesis
